NAD(+) biosynthesis in Saccharomyces arboricola H-6

Class: Cofactor biosynthesis. Proteins placed by automatic annotation (unreviewed entries).

Sub-pathway: NAD(+) from nicotinamide D-ribonucleotide
Step 1 of 1: nicotinamide-nucleotide adenylyltransferase (EC 2.7.7.1). Genes: SU7_0328 (J8Q7J8)
  beta-nicotinamide D-ribonucleotide + ATP + H(+) = diphosphate + NAD(+) [RHEA:21360]

Sub-pathway: nicotinate D-ribonucleotide from nicotinate
Step 1 of 1: nicotinate phosphoribosyltransferase (EC 6.3.4.21). Genes: SU7_3316 (J8LHZ5)
  5-phospho-alpha-D-ribose 1-diphosphate + nicotinate + ATP + H2O = nicotinate beta-D-ribonucleotide + ADP + phosphate + diphosphate [RHEA:36163]

Sub-pathway: quinolinate from L-kynurenine
Step 1 of 3: kynurenine 3-monooxygenase (EC 1.14.13.9). Genes: BNA4 (SU7_0058, J8QAL7)
  L-kynurenine + NADPH + O2 + H(+) = 3-hydroxy-L-kynurenine + NADP(+) + H2O [RHEA:20545]
Step 2 of 3: kynureninase (EC 3.7.1.3). Genes: BNA5 (SU7_2276, J8Q532)
  3-hydroxy-L-kynurenine + H2O = 3-hydroxyanthranilate + L-alanine + H(+) [RHEA:25143]
  L-kynurenine + H2O = anthranilate + L-alanine + H(+) [RHEA:16813]
Step 3 of 3: 3-hydroxyanthranilate 3,4-dioxygenase (EC 1.13.11.6). Genes: BNA1 (SU7_1830, J8LLS0)
  3-hydroxyanthranilate + O2 = (2Z,4Z)-2-amino-3-carboxymuconate 6-semialdehyde [RHEA:17953]

Sub-pathway: nicotinate D-ribonucleotide from quinolinate
Step 1 of 1: nicotinate-nucleotide diphosphorylase (carboxylating) (EC 2.4.2.19). Genes: SU7_1033 (J8LP37)
  nicotinate beta-D-ribonucleotide + CO2 + diphosphate = quinolinate + 5-phospho-alpha-D-ribose 1-diphosphate + 2 H(+) [RHEA:12733]

Sub-pathway: deamido-NAD(+) from nicotinate D-ribonucleotide
Step 1 of 1: nicotinate-nucleotide adenylyltransferase (EC 2.7.7.18); nicotinamide-nucleotide adenylyltransferase (EC 2.7.7.1). Genes: SU7_2335 (J8PKH2), SU7_1198 (J8Q526)
  nicotinate beta-D-ribonucleotide + ATP + H(+) = deamido-NAD(+) + diphosphate [RHEA:22860]
  beta-nicotinamide D-ribonucleotide + ATP + H(+) = diphosphate + NAD(+) [RHEA:21360]

Sub-pathway: NAD(+) from deamido-NAD(+) (L-Gln route)
Step 1 of 1: NAD(+) synthase (glutamine-hydrolyzing) (EC 6.3.5.1). Genes: SU7_1456 (J8Q755)
  deamido-NAD(+) + L-glutamine + ATP + H2O = L-glutamate + AMP + diphosphate + NAD(+) + H(+) [RHEA:24384]
